# Butanoate metabolism - Salegentibacter sp. T436
KEGG pathway salt00650
Organism: Salegentibacter sp. T436 (Prokaryotes > Bacteria > Bacteroidota > Salegentibacter)
Derived from the reference map by orthology, which does not show that the pathway is active here.
Only part of this genome's gene assignments is listed here.
Class: Metabolism > Carbohydrate metabolism

[Reactions]
- Acetyl-CoA <=> Acetoacetyl-CoA. 2 Acetyl-CoA <=> CoA + Acetoacetyl-CoA (R00238, EC 2.3.1.9). Catalysed by acetyl-CoA C-acetyltransferase: AO058_12525.
- (S)-3-Hydroxy-3-methylglutaryl-CoA => Acetoacetate + Acetyl-CoA. (S)-3-Hydroxy-3-methylglutaryl-CoA <=> Acetyl-CoA + Acetoacetate (R01360, EC 4.1.3.4). Catalysed by hydroxymethylglutaryl-CoA lyase: AO058_16830.
- Succinate semialdehyde => Succinate. Succinate semialdehyde + NAD+ + H2O <=> Succinate + NADH + H+ (R00713, EC 1.2.1.16). Catalysed by succinate-semialdehyde dehydrogenase / glutarate-semialdehyde dehydrogenase: AO058_09720, AO058_12495.
- Succinate semialdehyde => Succinate. Succinate semialdehyde + NADP+ + H2O <=> Succinate + NADPH + H+ (R00714, EC 1.2.1.16, 1.2.1.79). Catalysed by succinate-semialdehyde dehydrogenase / glutarate-semialdehyde dehydrogenase: AO058_09720, AO058_12495.
- Acetoacetate <=> Acetoacetyl-CoA. Succinyl-CoA + Acetoacetate <=> Succinate + Acetoacetyl-CoA (R00410, EC 2.8.3.5). Catalysed by 3-oxoacid CoA-transferase subunit A: AO058_04800; 3-oxoacid CoA-transferase subunit B: AO058_04805.
- Succinate <=> Fumarate. Quinone + Succinate <=> Hydroquinone + Fumarate (R02164, EC 1.3.5.1). Catalysed by succinate dehydrogenase flavoprotein subunit: sdhA (AO058_03020); succinate dehydrogenase iron-sulfur subunit: AO058_03015.
- Pyruvate => (S)-2-Acetolactate. (S)-2-Acetolactate + CO2 <=> 2 Pyruvate (R00226, EC 2.2.1.6). Catalysed by acetolactate synthase I/II/III large subunit: AO058_10245; acetolactate synthase I/III small subunit: AO058_10250.
- Crotonoyl-CoA <=> (S)-3-Hydroxybutanoyl-CoA. (S)-3-Hydroxybutanoyl-CoA <=> Crotonoyl-CoA + H2O (R03026, EC 4.2.1.150). Catalysed by short-chain-enoyl-CoA hydratase: AO058_04920.
- (S)-3-Hydroxybutanoyl-CoA <=> Acetoacetyl-CoA. (S)-3-Hydroxybutanoyl-CoA + NAD+ <=> Acetoacetyl-CoA + NADH + H+ (R01975, EC 1.1.1.35). Catalysed by 3-hydroxyacyl-CoA dehydrogenase: AO058_14755.
- (S)-3-Hydroxybutanoyl-CoA <=> Acetoacetyl-CoA. (S)-3-Hydroxybutanoyl-CoA + NADP+ <=> Acetoacetyl-CoA + NADPH + H+ (R01976, EC 1.1.1.157). Catalysed by 3-hydroxybutyryl-CoA dehydrogenase: AO058_15130.
